MapMan bin: Cytoskeleton organisation > actin and tubulin folding > Prefoldin co-chaperone complex > component PFD6
Species: Durio zibethinus
Database: MapMan bin assignment (PLAZA 5.0)
Identifier: 20.3.2.6
Parent bin: Cytoskeleton organisation > actin and tubulin folding > Prefoldin co-chaperone complex

Genes assigned to this bin (2):
- Duzib192G0549
- Duzib235G0692
